UDP-alpha-D-glucuronate biosynthesis in Salegentibacter salegens

Class: Nucleotide-sugar biosynthesis. Proteins placed by automatic annotation (unreviewed entries).

Sub-pathway: UDP-alpha-D-glucuronate from UDP-alpha-D-glucose
Step 1 of 1: UDP-glucose 6-dehydrogenase (EC 1.1.1.22). Genes: SAMN05878281_0066 (A0A1M7HBU6)
  UDP-alpha-D-glucose + 2 NAD(+) + H2O = UDP-alpha-D-glucuronate + 2 NADH + 3 H(+) [RHEA:23596]
